A KEGG organism pathway
Organism: Hippocampus comes (tiger tail seahorse) (Eukaryotes > Animals > Fishes > other Teleostei)
Projected from a reference pathway through KEGG orthologs, so not all of it need apply to this organism.

Reactions
- 1D-myo-Inositol 3-phosphate => myo-Inositol. 1D-myo-Inositol 3-phosphate + H2O <=> myo-Inositol + Orthophosphate (R01187, EC 3.1.3.25). Catalysed by myo-inositol-1(or 4)-monophosphatase: 109518879.
- myo-Inositol + CDP-diacylglycerol => 1-Phosphatidyl-D-myo-inositol. CDP-diacylglycerol + myo-Inositol <=> CMP + 1-Phosphatidyl-D-myo-inositol (R01802, EC 2.7.8.11). Catalysed by CDP-diacylglycerol--inositol 3-phosphatidyltransferase: cdipt (109513796).
- 1-Phosphatidyl-D-myo-inositol => 1,2-Diacyl-sn-glycerol + Inositol 1-phosphate. 1-Phosphatidyl-D-myo-inositol + H2O <=> Inositol 1-phosphate + 1,2-Diacyl-sn-glycerol (R03332, EC 3.1.4.11). Catalysed by phosphatidylinositol phospholipase C, gamma-1: plcg1 (109514977), 109524567; phosphatidylinositol phospholipase C, delta: plcd4 (109517558), 109529280; phosphatidylinositol phospholipase C, beta: plcb4b (109507221); phosphatidylinositol phospholipase C, gamma-2: plcg2 (109513068); phosphatidylinositol phospholipase C, epsilon: plce1 (109523888); phosphatidylinositol phospholipase C, zeta: 109507629.
- Inositol 1-phosphate => myo-Inositol. Inositol 1-phosphate + H2O <=> myo-Inositol + Orthophosphate (R01185, EC 3.1.3.25). Catalysed by myo-inositol-1(or 4)-monophosphatase: 109518879.
- 1,2-Diacyl-sn-glycerol => Phosphatidate. ATP + 1,2-Diacyl-sn-glycerol <=> ADP + Phosphatidate (R02240, EC 2.7.1.107). Catalysed by diacylglycerol kinase (ATP): 109514491, dgkz (109514751), 109516573, dgkq (109516660).
- 1-Phosphatidyl-D-myo-inositol => 1-Phosphatidyl-1D-myo-inositol 4-phosphate. ATP + 1-Phosphatidyl-D-myo-inositol <=> ADP + 1-Phosphatidyl-1D-myo-inositol 4-phosphate (R03361, EC 2.7.1.67). Catalysed by phosphatidylinositol 4-kinase A: pi4kaa (109507158); phosphatidylinositol 4-kinase type 2: pi4k2b (109527374), pi4k2a (109527379); phosphatidylinositol 4-kinase B: pi4kb (109512132).
- 1-Phosphatidyl-1D-myo-inositol 4-phosphate => 1-Phosphatidyl-D-myo-inositol 4,5-bisphosphate. ATP + 1-Phosphatidyl-1D-myo-inositol 4-phosphate <=> ADP + 1-Phosphatidyl-D-myo-inositol 4,5-bisphosphate (R03469, EC 2.7.1.68). Catalysed by 1-phosphatidylinositol-4-phosphate 5-kinase: 109527095, 109529005.
- 1-Phosphatidyl-D-myo-inositol 4,5-bisphosphate => D-myo-Inositol 1,4,5-trisphosphate + 1,2-Diacyl-sn-glycerol. 1-Phosphatidyl-D-myo-inositol 4,5-bisphosphate + H2O <=> D-myo-Inositol 1,4,5-trisphosphate + 1,2-Diacyl-sn-glycerol (R03435, EC 3.1.4.11). Catalysed by phosphatidylinositol phospholipase C, gamma-1: plcg1, 109524567; phosphatidylinositol phospholipase C, delta: plcd4, 109529280; phosphatidylinositol phospholipase C, beta: plcb4b; phosphatidylinositol phospholipase C, gamma-2: plcg2; phosphatidylinositol phospholipase C, epsilon: plce1; phosphatidylinositol phospholipase C, zeta: 109507629.
- D-myo-Inositol 1,4,5-trisphosphate => 1D-myo-Inositol 1,4-bisphosphate. D-myo-Inositol 1,4,5-trisphosphate + H2O <=> 1D-myo-Inositol 1,4-bisphosphate + Orthophosphate (R03394, EC 3.1.3.56). Catalysed by inositol polyphosphate 5-phosphatase INPP5A: inpp5a (109523122), inpp5l (109525000).
- 1D-myo-Inositol 1,4-bisphosphate => myo-Inositol 4-phosphate. 1D-myo-Inositol 1,3,4-trisphosphate + H2O <=> D-myo-Inositol 3,4-bisphosphate + Orthophosphate (R03427, EC 3.1.3.57). Catalysed by inositol polyphosphate 1-phosphatase: inpp1 (109522370).
- myo-Inositol 4-phosphate => myo-Inositol. myo-Inositol 4-phosphate + H2O <=> myo-Inositol + Orthophosphate (R01186, EC 3.1.3.25). Catalysed by myo-inositol-1(or 4)-monophosphatase: 109518879.
- D-myo-Inositol 1,4,5-trisphosphate => 1D-myo-Inositol 1,3,4,5-tetrakisphosphate. ATP + D-myo-Inositol 1,4,5-trisphosphate <=> ADP + 1D-myo-Inositol 1,3,4,5-tetrakisphosphate (R03433, EC 2.7.1.127). Catalysed by 1D-myo-inositol-triphosphate 3-kinase: itpka (109526164).
- 1D-myo-Inositol 1,3,4,5-tetrakisphosphate => 1D-myo-Inositol 1,3,4-trisphosphate. 1D-myo-Inositol 1,3,4,5-tetrakisphosphate + H2O <=> 1D-myo-Inositol 1,3,4-trisphosphate + Orthophosphate (R03430, EC 3.1.3.56). Catalysed by inositol polyphosphate 5-phosphatase INPP5A: inpp5a, inpp5l.
- 1D-myo-Inositol 1,3,4-trisphosphate => D-myo-Inositol 3,4-bisphosphate. 1D-myo-Inositol 1,4-bisphosphate + H2O <=> myo-Inositol 4-phosphate + Orthophosphate (R03393, EC 3.1.3.57). Catalysed by inositol polyphosphate 1-phosphatase: inpp1.
- 1D-myo-Inositol 1,3,4-trisphosphate => 1D-myo-Inositol 1,3,4,6-tetrakisphosphate. ATP + 1D-myo-Inositol 1,3,4-trisphosphate <=> ADP + 1D-myo-Inositol 1,3,4,6-tetrakisphosphate (R03429, EC 2.7.1.159). Catalysed by inositol-1,3,4-trisphosphate 5/6-kinase / inositol-tetrakisphosphate 1-kinase: 109510866, itpk1b (109516026).
- 1D-myo-Inositol 1,3,4,6-tetrakisphosphate => 1D-myo-Inositol 1,3,4,5,6-pentakisphosphate. ATP + 1D-myo-Inositol 1,3,4,6-tetrakisphosphate <=> ADP + 1D-myo-Inositol 1,3,4,5,6-pentakisphosphate (R03478, EC 2.7.1.140). Catalysed by inositol-polyphosphate multikinase: ipmkb (109529284).
- 1D-myo-Inositol 1,3,4,5,6-pentakisphosphate => Phytic acid. Phytic acid + ADP <=> 1D-myo-Inositol 1,3,4,5,6-pentakisphosphate + ATP (R05202, EC 2.7.1.158). Catalysed by inositol-pentakisphosphate 2-kinase: ippk (109510281).
- Phytic acid => 1-Diphosinositol pentakisphosphate. ATP + Phytic acid <=> ADP + 1-Diphosinositol pentakisphosphate (R05799, EC 2.7.4.24). Catalysed by inositol-hexakisphosphate/diphosphoinositol-pentakisphosphate 1-kinase: ppip5k1a (109514352), ppip5k1b (109518231).
- 1-Diphosinositol pentakisphosphate => 1D-myo-Inositol 1,5-bis(diphosphate) 2,3,4,6-tetrakisphosphate. ATP + 1-Diphosinositol pentakisphosphate <=> ADP + 1D-myo-Inositol 1,5-bis(diphosphate) 2,3,4,6-tetrakisphosphate (R10548, EC 2.7.4.21). Catalysed by inositol-hexakisphosphate 5-kinase: ip6k1 (109510323), ip6k2b (109522583).
- Phytic acid => 5-PP-InsP5. ATP + Phytic acid <=> ADP + 5-PP-InsP5 (R09087, EC 2.7.4.21). Catalysed by inositol-hexakisphosphate 5-kinase: ip6k1, ip6k2b.
- 5-PP-InsP5 => 1D-myo-Inositol 1,5-bis(diphosphate) 2,3,4,6-tetrakisphosphate. ATP + 5-PP-InsP5 <=> ADP + 1D-myo-Inositol 1,5-bis(diphosphate) 2,3,4,6-tetrakisphosphate (R08964, EC 2.7.4.24). Catalysed by inositol-hexakisphosphate/diphosphoinositol-pentakisphosphate 1-kinase: ppip5k1a, ppip5k1b.
- 1D-myo-Inositol 1,3,4-trisphosphate => D-myo-Inositol 1,3-bisphosphate. 1D-myo-Inositol 1,3,4-trisphosphate + H2O <=> D-myo-Inositol 1,3-bisphosphate + Orthophosphate (R10950, EC 3.1.3.66). Catalysed by inositol polyphosphate-4-phosphatase: inpp4b (109511130), 109528509, inpp4aa (109530600).
- D-myo-Inositol 1,3-bisphosphate => Inositol 1-phosphate. D-myo-Inositol 1,3-bisphosphate + H2O <=> Inositol 1-phosphate + Orthophosphate (R03330, EC 3.1.3.64). Catalysed by myotubularin: mtm1 (109516569).
- 1D-myo-Inositol 1,3,4,5-tetrakisphosphate => 1D-myo-Inositol 1,3,4,5,6-pentakisphosphate. ATP + 1D-myo-Inositol 1,3,4,5-tetrakisphosphate <=> ADP + 1D-myo-Inositol 1,3,4,5,6-pentakisphosphate (R10953, EC 2.7.1.151). Catalysed by inositol-polyphosphate multikinase: ipmkb.
- D-myo-Inositol 1,4,5-trisphosphate => 1D-myo-Inositol 1,4,5,6-tetrakisphosphate. ATP + D-myo-Inositol 1,4,5-trisphosphate <=> ADP + 1D-myo-Inositol 1,4,5,6-tetrakisphosphate (R05800, EC 2.7.1.151). Catalysed by inositol-polyphosphate multikinase: ipmkb.
- 1D-myo-Inositol 1,4,5,6-tetrakisphosphate => 1D-myo-Inositol 1,3,4,5,6-pentakisphosphate. ATP + 1D-myo-Inositol 1,4,5,6-tetrakisphosphate <=> ADP + 1D-myo-Inositol 1,3,4,5,6-pentakisphosphate (R05801, EC 2.7.1.151). Catalysed by inositol-polyphosphate multikinase: ipmkb.
- 1-Phosphatidyl-D-myo-inositol 4,5-bisphosphate => 1-Phosphatidyl-1D-myo-inositol 4-phosphate. 1-Phosphatidyl-D-myo-inositol 4,5-bisphosphate + H2O <=> 1-Phosphatidyl-1D-myo-inositol 4-phosphate + Orthophosphate (R04404, EC 3.1.3.36). Catalysed by inositol polyphosphate 5-phosphatase INPP5B/F: inpp5b (109513101), ocrl (109515772); inositol polyphosphate 5-phosphatase INPP5E: inpp5e (109525194); synaptojanin: synj1 (109516745).
- 1-Phosphatidyl-1D-myo-inositol 4-phosphate => 1-Phosphatidyl-1D-myo-inositol 3,4-bisphosphate. ATP + 1-Phosphatidyl-1D-myo-inositol 4-phosphate <=> ADP + 1-Phosphatidyl-1D-myo-inositol 3,4-bisphosphate (R05795, EC 2.7.1.154). Catalysed by phosphatidylinositol-4-phosphate 3-kinase: pik3c2g (109507628), pik3c2b (109522463), pik3c2a (109530836); phosphoinositide-3-kinase regulatory subunit alpha/beta/delta: 109513456, 109519133, 109521214, pik3r2 (109527142), 109529152.
- 1-Phosphatidyl-1D-myo-inositol 3,4-bisphosphate => 1-Phosphatidyl-1D-myo-inositol 3-phosphate. D-myo-Inositol 3,4-bisphosphate + H2O <=> 1D-myo-Inositol 3-phosphate + Orthophosphate (R04372, EC 3.1.3.66). Catalysed by inositol polyphosphate-4-phosphatase: inpp4b, 109528509, inpp4aa.
- 1-Phosphatidyl-1D-myo-inositol 3-phosphate => 1-Phosphatidyl-D-myo-inositol. 1-Phosphatidyl-1D-myo-inositol 3-phosphate + H2O <=> 1-Phosphatidyl-D-myo-inositol + Orthophosphate (R03363, EC 3.1.3.64, 3.1.3.67). Catalysed by myotubularin: mtm1; phosphatidylinositol-3,4,5-trisphosphate 3-phosphatase and dual-specificity protein phosphatase PTEN: ptenb (109526518), 109528785.
- 1-Phosphatidyl-D-myo-inositol => 1-Phosphatidyl-1D-myo-inositol 3-phosphate. ATP + 1-Phosphatidyl-D-myo-inositol <=> ADP + 1-Phosphatidyl-1D-myo-inositol 3-phosphate (R03362, EC 2.7.1.137, 2.7.1.154). Catalysed by phosphatidylinositol 3-kinase: pik3c3 (109508399); phosphatidylinositol-4-phosphate 3-kinase: pik3c2g, pik3c2b, pik3c2a; phosphoinositide-3-kinase regulatory subunit alpha/beta/delta: 109513456, 109519133, 109521214, pik3r2, 109529152.
- 1-Phosphatidyl-1D-myo-inositol 3-phosphate => 1-Phosphatidyl-1D-myo-inositol 3,5-bisphosphate. ATP + 1-Phosphatidyl-1D-myo-inositol 3-phosphate <=> ADP + 1-Phosphatidyl-1D-myo-inositol 3,5-bisphosphate (R05802, EC 2.7.1.150). Catalysed by 1-phosphatidylinositol-3-phosphate 5-kinase: pikfyve (109520001).
- 1-Phosphatidyl-1D-myo-inositol 3,5-bisphosphate => 1-Phosphatidyl-1D-myo-inositol 5-phosphate. 1-Phosphatidyl-1D-myo-inositol 3,5-bisphosphate + H2O <=> 1-Phosphatidyl-1D-myo-inositol 5-phosphate + Orthophosphate (R10928, EC 3.1.3.95). Catalysed by myotubularin: mtm1; myotubularin-related protein 1/2: mtmr2 (109512498), mtmr1a (109516567); myotubularin-related protein 3/4: mtmr3 (109524985), mtmr4 (109531082); myotubularin-related protein 6/7/8: mtmr6 (109515563), mtmr7b (109521686), mtmr7a (109524488); myotubularin-related protein 14: mtmr14 (109514829).
- 1-Phosphatidyl-1D-myo-inositol 5-phosphate => 1-Phosphatidyl-D-myo-inositol 4,5-bisphosphate. ATP + 1-Phosphatidyl-1D-myo-inositol 5-phosphate <=> ADP + 1-Phosphatidyl-D-myo-inositol 4,5-bisphosphate (R05803, EC 2.7.1.149). Catalysed by 1-phosphatidylinositol-5-phosphate 4-kinase: pip4k2aa (109515558), pip4k2b (109521756), 109522364, 109523146.
- 1-Phosphatidyl-D-myo-inositol 4,5-bisphosphate => Phosphatidylinositol-3,4,5-trisphosphate. ATP + 1-Phosphatidyl-D-myo-inositol 4,5-bisphosphate <=> ADP + Phosphatidylinositol-3,4,5-trisphosphate (R04545, EC 2.7.1.153). Catalysed by phosphatidylinositol-4,5-bisphosphate 3-kinase catalytic subunit alpha/beta/delta: pik3cb (109510845), 109513228, 109520494, 109525170, pik3cd (109526623); phosphoinositide-3-kinase regulatory subunit alpha/beta/delta: 109513456, 109519133, 109521214, pik3r2, 109529152.
- Phosphatidylinositol-3,4,5-trisphosphate => 1-Phosphatidyl-D-myo-inositol 4,5-bisphosphate. Phosphatidylinositol-3,4,5-trisphosphate + H2O <=> 1-Phosphatidyl-D-myo-inositol 4,5-bisphosphate + Orthophosphate (R04513, EC 3.1.3.67). Catalysed by phosphatidylinositol-3,4,5-trisphosphate 3-phosphatase and dual-specificity protein phosphatase PTEN: ptenb, 109528785.
- 1-Phosphatidyl-D-myo-inositol 4,5-bisphosphate => 1-Phosphatidyl-1D-myo-inositol 5-phosphate. 1-Phosphatidyl-D-myo-inositol 4,5-bisphosphate + H2O <=> 1-Phosphatidyl-1D-myo-inositol 5-phosphate + Orthophosphate (R08981, EC 3.1.3.78). Catalysed by phosphatidylinositol-4,5-bisphosphate 4-phosphatase: 109506970, pip4p2 (109517989), pip4p1a (109529491).
- Phosphatidylinositol-3,4,5-trisphosphate => 1-Phosphatidyl-1D-myo-inositol 3,4-bisphosphate. Phosphatidylinositol-3,4,5-trisphosphate + H2O <=> 1-Phosphatidyl-1D-myo-inositol 3,4-bisphosphate + Orthophosphate (R09827, EC 3.1.3.36, 3.1.3.86). Catalysed by inositol polyphosphate 5-phosphatase INPP5B/F: inpp5b, ocrl; phosphatidylinositol-3,4,5-trisphosphate 5-phosphatase 1: inpp5d (109532322); phosphatidylinositol-3,4,5-trisphosphate 5-phosphatase 2: inppl1b (109516555), inppl1a (109525465); inositol polyphosphate 5-phosphatase INPP5E: inpp5e; synaptojanin: synj1.
- 1-Phosphatidyl-1D-myo-inositol 3,4-bisphosphate => 1-Phosphatidyl-1D-myo-inositol 4-phosphate. 1-Phosphatidyl-1D-myo-inositol 3,4-bisphosphate + H2O <=> 1-Phosphatidyl-1D-myo-inositol 4-phosphate + Orthophosphate (R06875, EC 3.1.3.64). Catalysed by myotubularin: mtm1.
- 1-Phosphatidyl-1D-myo-inositol 4-phosphate => 1,2-Diacyl-sn-glycerol + 1D-myo-Inositol 1,4-bisphosphate. 1-Phosphatidyl-1D-myo-inositol 4-phosphate + H2O <=> 1D-myo-Inositol 1,4-bisphosphate + 1,2-Diacyl-sn-glycerol (R10952, EC 3.1.4.11). Catalysed by phosphatidylinositol phospholipase C, gamma-1: plcg1, 109524567; phosphatidylinositol phospholipase C, delta: plcd4, 109529280; phosphatidylinositol phospholipase C, beta: plcb4b; phosphatidylinositol phospholipase C, gamma-2: plcg2; phosphatidylinositol phospholipase C, epsilon: plce1; phosphatidylinositol phospholipase C, zeta: 109507629.
- 1-Phosphatidyl-1D-myo-inositol 4-phosphate => 1-Phosphatidyl-D-myo-inositol. 1-Phosphatidyl-1D-myo-inositol 4-phosphate + H2O <=> 1-Phosphatidyl-D-myo-inositol + Orthophosphate (R11680, EC 3.1.3.-). Catalysed by phosphatidylinositol 4-phosphatase: inpp5f (109523147).
- 1-Phosphatidyl-D-myo-inositol => 1-Phosphatidyl-1D-myo-inositol 5-phosphate. ATP + 1-Phosphatidyl-D-myo-inositol <=> ADP + 1-Phosphatidyl-1D-myo-inositol 5-phosphate (R10951, EC 2.7.1.150). Catalysed by 1-phosphatidylinositol-3-phosphate 5-kinase: pikfyve.

Other genes on the map
- calm1b (109508156): calmodulin [K02183]
- 109509015: calmodulin-like [K02183]
- 109519524: calmodulin [K02183]
- calm2a (109523201): calmodulin [K02183]
- calml4a (109525714): calmodulin-like protein 4 isoform X1 [K02183]
- calm3a (109526386): calmodulin [K02183]
- prkcab (109515231): protein kinase C alpha type [K02677; EC 2.7.11.13]
- prkca (109519811): protein kinase C alpha type [K02677; EC 2.7.11.13]
- itpr1b (109521562): inositol 1,4,5-trisphosphate receptor type 1 isoform X1 [K04958]
- 109522343: inositol 1,4,5-trisphosphate receptor type 1-like [K04958]
- itpr2 (109530334): inositol 1,4,5-trisphosphate receptor type 2 isoform X1 [K04959]
- itpr3 (109526465): inositol 1,4,5-trisphosphate receptor type 3 [K04960]
- bpnt2 (109515484): Golgi-resident PAP phosphatase [K15759; EC 3.1.3.7]
- 109511124: protein kinase C beta type-like isoform X1 [K19662; EC 2.7.11.13]
- 109514913: protein kinase C beta type isoform X1 [K19662; EC 2.7.11.13]
- prkcg (109515431): protein kinase C gamma type-like [K19663; EC 2.7.11.13]

This pathway is Phosphatidylinositol signaling system - Hippocampus comes (tiger tail seahorse).
KEGG pathway hcq04070
Class: Environmental Information Processing > Signal transduction
